Organism: Psychrobacter fozii. Proteins placed by automatic annotation (unreviewed entries).

Sub-pathway: CMP-3-deoxy-D-manno-octulosonate from 3-deoxy-D-manno-octulosonate and CTP
Step 1 of 1: 3-deoxy-manno-octulosonate cytidylyltransferase (EC 2.7.7.38). Genes: kdsB (DFP82_104199, A0A2V4UGV0)
  3-deoxy-alpha-D-manno-oct-2-ulosonate + CTP = CMP-3-deoxy-beta-D-manno-octulosonate + diphosphate [RHEA:23448]

Pathway: CMP-3-deoxy-D-manno-octulosonate biosynthesis (nucleotide-sugar biosynthesis) in Psychrobacter fozii.
